MapMan bin: RNA biosynthesis > DNA-dependent RNA polymerase (Pol) complexes > Pol II catalytic components > subunit 1
Species: Triticum aestivum
Database: MapMan bin assignment (PLAZA 5.0)
Identifier: 15.1.2.1
Parent bin: RNA biosynthesis > DNA-dependent RNA polymerase (Pol) complexes > Pol II catalytic components

Genes assigned to this bin (14):
- LOC123166819 (DNA-directed RNA polymerase II subunit RPB1)
- LOC123054361 (DNA-directed RNA polymerase II subunit RPB1-like)
- LOC123191235 (DNA-directed RNA polymerase II subunit RPB1)
- LOC123150168 (DNA-directed RNA polymerase II subunit RPB1)
- LOC123047603 (DNA-directed RNA polymerase II subunit RPB1)
- LOC123155571 (DNA-directed RNA polymerase II subunit RPB1)
- TraesCS2D03G1332000
- LOC123155625 (DNA-directed RNA polymerase II subunit RPB1)
- LOC123123534 (DNA-directed RNA polymerase II subunit RPB1)
- LOC123114042 (DNA-directed RNA polymerase II subunit RPB1)
- LOC123114040 (DNA-directed RNA polymerase II subunit RPB1)
- LOC123171586 (DNA-directed RNA polymerase II subunit RPB1)
- LOC123123536 (DNA-directed RNA polymerase II subunit RPB1)
- LOC123147362 (DNA-directed RNA polymerase II subunit RPB1)
